EMBL GEMs Rosenbergiella nectarea 8N4: Glycerolipid metabolism
Organism: Rosenbergiella nectarea 8N4
3 reactions and 4 genes.
The model file names no subsystems; reactions are grouped by the subsystem or pathway that their identifiers have in BiGG, VMH, KEGG or MetaCyc, so a group may be only a fragment of its pathway.

reaction | equation | compartment | EC | gene rule | PMID
Alcohol dehydrogenase  glycerol  NADP | D-Glyceraldehyde + H+ + NADPH => Glycerol + NADP+ | cytosol | 1.1.1.72 | WP_092676247.1 or WP_092678141.1 | -
Dihydroxyacetone kinase | ATP + Dihydroxyacetone => ADP + Dihydroxyacetone phosphate + H+ | cytosol | 2.7.1.29 | WP_092672663.1 | -
D-Glyceraldehyde dehydrogenase | D-Glyceraldehyde + H2O + NAD+ => (R)-Glycerate + 2 H+ + NADH | cytosol | 1.2.1.3 | WP_092678193.1 | -

Genes: WP_092676247.1, WP_092678141.1, WP_092672663.1, WP_092678193.1